Histidine metabolism in Lyngbya aestuarii BL J
Subsystem of EMBL GEMs Lyngbya aestuarii BL J, a genome-scale metabolic model of Lyngbya aestuarii BL J. It holds 10 reactions and 10 genes.
The model file names no subsystems; reactions are grouped by the subsystem or pathway that their identifiers have in BiGG, VMH, KEGG or MetaCyc, so a group may be only a fragment of its pathway.

1. Phosphoribosylpyrophosphate synthetase, EC 2.7.6.1
   ATP + Alpha-D-Ribose 5-phosphate <-> AMP + H+ + 5-Phospho-alpha-D-ribose 1-diphosphate  (cytosol)
   Genes: WP_023065097.1

2. ATP phosphoribosyltransferase, EC 2.4.2.17
   ATP + 5-Phospho-alpha-D-ribose 1-diphosphate -> Diphosphate + 1-(5-Phosphoribosyl)-ATP  (cytosol)
   Genes: WP_023068018.1

3. Phosphoribosyl-ATP pyrophosphatase, EC 3.6.1.31
   H2O + 1-(5-Phosphoribosyl)-ATP -> H+ + Diphosphate + 1-(5-Phosphoribosyl)-AMP  (cytosol)
   Genes: WP_023069204.1

4. Phosphoribosyl-AMP cyclohydrolase, EC 3.5.4.19
   H2O + 1-(5-Phosphoribosyl)-AMP -> 1-(5-Phosphoribosyl)-5-[(5-phosphoribosylamino)methylideneamino]imidazole-4-carboxamide  (cytosol)
   Genes: WP_023069204.1

5. 1-(5-phosphoribosyl)-5-[(5-phosphoribosylamino)methylideneamino)imidazole-4-carboxamide isomerase, EC 5.3.1.16
   1-(5-Phosphoribosyl)-5-[(5-phosphoribosylamino)methylideneamino]imidazole-4-carboxamide <-> 5-[(5-phospho-1-deoxyribulos-1-ylamino)methylideneamino]-1-(5-phosphoribosyl)imidazole-4-carboxamide  (cytosol)
   Genes: WP_023069172.1

6. Imidazole-glycerol-3-phosphate synthase, EC 4.1.3.-
   L-Glutamine + 5-[(5-phospho-1-deoxyribulos-1-ylamino)methylideneamino]-1-(5-phosphoribosyl)imidazole-4-carboxamide -> 5-Amino-1-(5-Phospho-D-ribosyl)imidazole-4-carboxamide + D-erythro-1-(Imidazol-4-yl)glycerol 3-phosphate + L-Glutamate + H+  (cytosol)
   Genes: WP_023067118.1 or WP_040484250.1

7. Imidazoleglycerol-phosphate dehydratase, EC 4.2.1.19
   D-erythro-1-(Imidazol-4-yl)glycerol 3-phosphate -> H2O + 3-(Imidazol-4-yl)-2-oxopropyl phosphate  (cytosol)
   Genes: WP_083492852.1

8. Histidinol-phosphate transaminase, EC 2.6.1.9
   L-Glutamate + 3-(Imidazol-4-yl)-2-oxopropyl phosphate -> 2-Oxoglutarate + L-Histidinol phosphate  (cytosol)
   Genes: WP_023065856.1 or WP_023069922.1

9. Histidinol-phosphatase, EC 3.1.3.15
   H2O + L-Histidinol phosphate -> L-Histidinol + Phosphate  (cytosol)

10. Histidinol dehydrogenase, EC 1.1.1.23
   H2O + L-Histidinol + 2 NAD+ -> 3 H+ + L-Histidine + 2 NADH  (cytosol)
   Genes: WP_023065698.1

Genes: WP_023068018.1, WP_023065698.1, WP_023065856.1, WP_023069922.1, WP_023067118.1, WP_040484250.1, WP_083492852.1, WP_023069204.1, WP_023069172.1, WP_023065097.1